Pathway: Limonene and pinene degradation - Mycolicibacterium phlei
KEGG pathway mphl00903
Organism: Mycolicibacterium phlei (Prokaryotes > Bacteria > Actinomycetota > Mycolicibacterium)
The steps and any description are KEGG's general ones. This genome's genes are matched to them by orthology.
Only part of this genome's gene assignments is listed here.
Class: Metabolism > Metabolism of terpenoids and polyketides

Reactions:
- Perillyl aldehyde => Perillic acid. Perillyl aldehyde + H2O + NAD+ <=> Perillic acid + NADH + H+ (R06366, EC 1.2.1.3). Catalysed by aldehyde dehydrogenase (NAD+): calB_1 (MPHLCCUG_00064), ald_1 (MPHLCCUG_00655), ald_2 (MPHLCCUG_00852), geoB_1 (MPHLCCUG_01566), MPHLCCUG_02135, ald_3 (MPHLCCUG_02176), geoB_2 (MPHLCCUG_02317), ald_4 (MPHLCCUG_02541), ald_5 (MPHLCCUG_02616), MPHLCCUG_03719, aldA (MPHLCCUG_04190), geoB_4 (MPHLCCUG_04875).
- (R)-Limonene => Limonene-1,2-epoxide. (R)-Limonene + NADH + Oxygen + H+ <=> Limonene-1,2-epoxide + NAD+ + H2O (R06398, EC 1.14.13.107). Catalysed by limonene 1,2-monooxygenase: limB_1 (MPHLCCUG_00069).
- Limonene-1,2-epoxide => Limonene-1,2-diol. Limonene-1,2-epoxide + H2O <=> Limonene-1,2-diol (R05784, EC 3.3.2.8). Catalysed by limonene-1,2-epoxide hydrolase: ephG (MPHLCCUG_03150).
- (S)-Limonene => (4S)-Limonene-1,2-epoxide. (S)-Limonene + NADH + H+ + Oxygen <=> (4S)-Limonene-1,2-epoxide + NAD+ + H2O (R09385, EC 1.14.13.107). Catalysed by limonene 1,2-monooxygenase: limB_1.
- (4S)-Limonene-1,2-epoxide => (1R,2R,4S)-Limonene-1,2-diol. (4S)-Limonene-1,2-epoxide + H2O <=> (1R,2R,4S)-Limonene-1,2-diol (R09387, EC 3.3.2.8). Catalysed by limonene-1,2-epoxide hydrolase: ephG.
- (S)-Limonene => (4S)-Limonene-1,2-epoxide. (S)-Limonene + NADPH + Oxygen + H+ <=> (4S)-Limonene-1,2-epoxide + NADP+ + H2O (R09389, EC 1.14.13.107). Catalysed by limonene 1,2-monooxygenase: limB_1.
- (R)-Limonene => Limonene-1,2-epoxide. (R)-Limonene + NADPH + Oxygen + H+ <=> Limonene-1,2-epoxide + NADP+ + H2O (R09393, EC 1.14.13.107). Catalysed by limonene 1,2-monooxygenase: limB_1.
